# Vesicle trafficking > post-Golgi trafficking > clathrin coated vesicle (CCV) machinery > AP-5 cargo adaptor complex > medium subunit mu (AP5M)

Organism: Chenopodium quinoa
Source: MapMan bin assignment (PLAZA 5.0)

Genes assigned to this bin (2):
- AUR62021313
- LOC110692263 (AP-5 complex subunit mu-like)

Identifier: 22.3.1.6.3
Parent bin: Vesicle trafficking > post-Golgi trafficking > clathrin coated vesicle (CCV) machinery > AP-5 cargo adaptor complex
